Glycolysis / Gluconeogenesis - Devosia rhizosphaerae
KEGG pathway dri00010
Organism: Devosia rhizosphaerae (Prokaryotes > Bacteria > Alphaproteobacteria > Devosia)
Derived from the reference map by orthology, which does not show that the pathway is active here.
Only part of this genome's gene assignments is listed here.
Class: Metabolism > Carbohydrate metabolism

[Gluconeogenesis, oxaloacetate => fructose-6P (module M00003, complete in this genome)]
(1) Oxaloacetate => Phosphoenolpyruvate. ATP + Oxaloacetate <=> ADP + Phosphoenolpyruvate + CO2 (R00341, EC 4.1.1.49). Catalysed by phosphoenolpyruvate carboxykinase (ATP): pckA (QOV41_18690).
(2) Phosphoenolpyruvate <=> 2-Phospho-D-glycerate. 2-Phospho-D-glycerate <=> Phosphoenolpyruvate + H2O (R00658, EC 4.2.1.11). Catalysed by enolase 1/2/3: eno (QOV41_10960).
(3) 2-Phospho-D-glycerate <=> 3-Phospho-D-glycerate (R01518, EC 5.4.2.12). Catalysed by 2,3-bisphosphoglycerate-independent phosphoglycerate mutase: gpmI (QOV41_03830).
(4) 3-Phospho-D-glycerate <=> 3-Phospho-D-glyceroyl phosphate. Reaction R01512.
(5) 3-Phospho-D-glyceroyl phosphate <=> D-Glyceraldehyde 3-phosphate. D-Glyceraldehyde 3-phosphate + Orthophosphate + NAD+ <=> 3-Phospho-D-glyceroyl phosphate + NADH + H+ (R01061, EC 1.2.1.12). Catalysed by glyceraldehyde 3-phosphate dehydrogenase (phosphorylating): gap (QOV41_04575).
(6) D-Glyceraldehyde 3-phosphate <=> Glycerone phosphate (R01015, EC 5.3.1.1). Catalysed by triosephosphate isomerase (TIM): tpiA (QOV41_10925).
(7) Glycerone phosphate + D-Glyceraldehyde 3-phosphate <=> D-Fructose 1,6-bisphosphate. Reaction R01068.
(8) D-Fructose 1,6-bisphosphate => D-Fructose 6-phosphate. D-Fructose 1,6-bisphosphate + H2O <=> D-Fructose 6-phosphate + Orthophosphate (R00762, EC 3.1.3.11). Catalysed by fructose-1,6-bisphosphatase I: QOV41_14950; fructose-1,6-bisphosphatase II / sedoheptulose-1,7-bisphosphatase: glpX (QOV41_12410).

[Glycolysis (Embden-Meyerhof pathway), glucose => pyruvate (module M00001, partly present)]
(1) alpha-D-Glucose => alpha-D-Glucose 6-phosphate. Reaction R01786 or R02189 or R09085.
(2) alpha-D-Glucose 6-phosphate <=> D-Fructose 6-phosphate (R13199, EC 5.3.1.9). Catalysed by glucose-6-phosphate isomerase: pgi (QOV41_11645).
(3) D-Fructose 6-phosphate => D-Fructose 1,6-bisphosphate. Reaction R00756 or R05805.
(4) D-Fructose 1,6-bisphosphate <=> Glycerone phosphate + D-Glyceraldehyde 3-phosphate. Reaction R01068.
(5) Glycerone phosphate <=> D-Glyceraldehyde 3-phosphate. Reaction R01015 (tpiA), as in step 6 of module M00003.
(6) D-Glyceraldehyde 3-phosphate <=> 3-Phospho-D-glyceroyl phosphate. Reaction R01061 (gap), as in step 5 of module M00003.
(7) 3-Phospho-D-glyceroyl phosphate <=> 3-Phospho-D-glycerate. Reaction R01512.
(8) 3-Phospho-D-glycerate <=> 2-Phospho-D-glycerate. Reaction R01518 (gpmI), as in step 3 of module M00003.
(9) 2-Phospho-D-glycerate <=> Phosphoenolpyruvate. Reaction R00658 (eno), as in step 2 of module M00003.
(10) Phosphoenolpyruvate => Pyruvate. ATP + Pyruvate <=> ADP + Phosphoenolpyruvate (R00200, EC 2.7.1.40). Catalysed by pyruvate kinase: pyk (QOV41_04360).

[Further reactions]
* Pyruvate + Thiamin diphosphate => 2-(alpha-Hydroxyethyl)thiamine diphosphate. Pyruvate + Thiamin diphosphate <=> 2-(alpha-Hydroxyethyl)thiamine diphosphate + CO2 (R00014, EC 1.2.4.1). Catalysed by pyruvate dehydrogenase E1 component subunit alpha: pdhA (QOV41_11155).
* 2-(alpha-Hydroxyethyl)thiamine diphosphate + Enzyme N6-(lipoyl)lysine <=> [Dihydrolipoyllysine-residue acetyltransferase] S-acetyldihydrolipoyllysine + Thiamin diphosphate (R03270, EC 1.2.4.1). Catalysed by pyruvate dehydrogenase E1 component subunit alpha: pdhA.
* [Dihydrolipoyllysine-residue acetyltransferase] S-acetyldihydrolipoyllysine <=> Acetyl-CoA + Enzyme N6-(dihydrolipoyl)lysine. Acetyl-CoA + Enzyme N6-(dihydrolipoyl)lysine <=> CoA + [Dihydrolipoyllysine-residue acetyltransferase] S-acetyldihydrolipoyllysine (R02569, EC 2.3.1.12). Catalysed by pyruvate dehydrogenase E2 component (dihydrolipoyllysine-residue acetyltransferase): QOV41_11140.
* Enzyme N6-(dihydrolipoyl)lysine <=> Enzyme N6-(lipoyl)lysine. Enzyme N6-(dihydrolipoyl)lysine + NAD+ <=> Enzyme N6-(lipoyl)lysine + NADH + H+ (R07618, EC 1.8.1.4). Catalysed by dihydrolipoyl dehydrogenase: lpdA (QOV41_05240), lpdA (QOV41_11130).
* alpha-D-Glucose <=> beta-D-Glucose (R01602, EC 5.1.3.3). Catalysed by aldose 1-epimerase: QOV41_00775.
* alpha-D-Glucose 6-phosphate <=> beta-D-Glucose 6-phosphate (R02739, EC 5.3.1.9). Catalysed by glucose-6-phosphate isomerase: pgi.
* alpha-D-Glucose 6-phosphate <=> beta-D-Fructose 6-phosphate (R02740, EC 5.3.1.9). Catalysed by glucose-6-phosphate isomerase: pgi.
* Acetate => Acetyl-CoA. ATP + Acetate + CoA <=> AMP + Diphosphate + Acetyl-CoA (R00235, EC 6.2.1.1). Catalysed by acetyl-CoA synthetase: acs (QOV41_07705).
* Ethanol <=> Acetaldehyde. Ethanol + NAD+ <=> Acetaldehyde + NADH + H+ (R00754, EC 1.1.1.1). Catalysed by S-(hydroxymethyl)glutathione dehydrogenase / alcohol dehydrogenase: QOV41_14920.

[Modules complete in this genome]
* Glycolysis, core module involving three-carbon compounds (M00002)
* Gluconeogenesis, oxaloacetate => fructose-6P (M00003)
